Pathway: Lipoic acid metabolism - Sturnira hondurensis
KEGG pathway shon00785
Organism: Sturnira hondurensis (Eukaryotes > Animals > Mammals > Chiroptera)
Projected from a reference pathway through KEGG orthologs, so not all of it need apply to this organism.
Class: Metabolism > Metabolism of cofactors and vitamins

Pyruvate oxidation, pyruvate => acetyl-CoA (module M00307, complete in this genome):
Step 1: Pyruvate + Thiamin diphosphate => 2-(alpha-Hydroxyethyl)thiamine diphosphate. Pyruvate + Thiamin diphosphate <=> 2-(alpha-Hydroxyethyl)thiamine diphosphate + CO2 (R00014, EC 1.2.4.1). Catalysed by pyruvate dehydrogenase E1 component subunit alpha: PDHA2 (118987076), PDHA1 (118987203); pyruvate dehydrogenase E1 component subunit beta: PDHB (118983387).
Step 2: 2-(alpha-Hydroxyethyl)thiamine diphosphate + Enzyme N6-(lipoyl)lysine <=> [Dihydrolipoyllysine-residue acetyltransferase] S-acetyldihydrolipoyllysine + Thiamin diphosphate (R03270, EC 1.2.4.1). Catalysed by pyruvate dehydrogenase E1 component subunit alpha: PDHA2, PDHA1; pyruvate dehydrogenase E1 component subunit beta: PDHB.
Step 3: [Dihydrolipoyllysine-residue acetyltransferase] S-acetyldihydrolipoyllysine => Acetyl-CoA + Enzyme N6-(dihydrolipoyl)lysine. Acetyl-CoA + Enzyme N6-(dihydrolipoyl)lysine <=> CoA + [Dihydrolipoyllysine-residue acetyltransferase] S-acetyldihydrolipoyllysine (R02569, EC 2.3.1.12). Catalysed by pyruvate dehydrogenase E2 component (dihydrolipoyllysine-residue acetyltransferase): DLAT (119000524).
* Alternative to steps 1-3: Pyruvate => Acetyl-CoA. Pyruvate + CoA + NAD+ <=> Acetyl-CoA + CO2 + NADH + H+ (R00209, EC 1.2.1.104). Catalysed by pyruvate dehydrogenase E1 component subunit alpha: PDHA2, PDHA1; pyruvate dehydrogenase E1 component subunit beta: PDHB; dihydrolipoyl dehydrogenase: DLD (119003976); pyruvate dehydrogenase E2 component (dihydrolipoyllysine-residue acetyltransferase): DLAT.
Step 4: Enzyme N6-(dihydrolipoyl)lysine <=> Enzyme N6-(lipoyl)lysine. Enzyme N6-(dihydrolipoyl)lysine + NAD+ <=> Enzyme N6-(lipoyl)lysine + NADH + H+ (R07618, EC 1.8.1.4). Catalysed by dihydrolipoyl dehydrogenase: DLD.

Glycine cleavage system (module M00621, complete in this genome):
Step 1: Glycine + Lipoylprotein <=> [Protein]-S8-aminomethyldihydrolipoyllysine + CO2 (R03425, EC 1.4.4.2). Catalysed by glycine cleavage system P protein (glycine dehydrogenase): GLDC (118997642).
Step 2: [Protein]-S8-aminomethyldihydrolipoyllysine + Tetrahydrofolate <=> Dihydrolipoylprotein + 5,10-Methylenetetrahydrofolate + Ammonia (R04125, EC 2.1.2.10). Catalysed by glycine cleavage system T protein (aminomethyltransferase): AMT (118989477).
Step 3: Dihydrolipoylprotein <=> Lipoylprotein. Dihydrolipoylprotein + NAD+ <=> Lipoylprotein + NADH + H+ (R03815, EC 1.8.1.4). Catalysed by dihydrolipoyl dehydrogenase: DLD.
Step 4: From the substrate of step 2: Glycine + Tetrahydrofolate => Ammonia + 5,10-Methylenetetrahydrofolate. Glycine + Tetrahydrofolate + NAD+ <=> 5,10-Methylenetetrahydrofolate + Ammonia + CO2 + NADH + H+ (R01221, EC 1.4.1.27). Catalysed by glycine cleavage system P protein (glycine dehydrogenase): GLDC; dihydrolipoyl dehydrogenase: DLD; glycine cleavage system T protein (aminomethyltransferase): AMT; glycine cleavage system H protein: GCSH (118981197).

Lipoic acid biosynthesis, plants and bacteria, octanoyl-ACP => dihydrolipoyl-E2/H (module M00881, partly present):
Step 1: Octanoyl-[acp] => [Lipoyl-carrier protein E2]-N6-octanoyl-L-lysine. Reaction R12427. No gene is listed for this step.
Step 2: [Lipoyl-carrier protein E2]-N6-octanoyl-L-lysine => Enzyme N6-(dihydrolipoyl)lysine. [Lipoyl-carrier protein E2]-N6-octanoyl-L-lysine + [Fe-S] cluster scaffold protein carrying a [4Fe-4S]2+ cluster + 2 S-Adenosyl-L-methionine + 2 Reduced [2Fe-2S] ferredoxin + 8 H+ <=> Enzyme N6-(dihydrolipoyl)lysine + [Fe-S] cluster scaffold protein + 2 Hydrogen sulfide + 4 Fe2+ + 2 L-Methionine + 2 5'-Deoxyadenosine + 2 Oxidized [2Fe-2S] ferredoxin (R12423, EC 2.8.1.8). Catalysed by lipoyl synthase: LIAS (118999635).
Step 3: From the substrate of step 1: Octanoyl-[acp] => [Glycine cleavage system H]-N6-octanoyl-L-lysine. Reaction R12428. No gene is listed for this step.
Step 4: [Glycine cleavage system H]-N6-octanoyl-L-lysine => Dihydrolipoylprotein. [Glycine cleavage system H]-N6-octanoyl-L-lysine + [Fe-S] cluster scaffold protein carrying a [4Fe-4S]2+ cluster + 2 S-Adenosyl-L-methionine + 2 Reduced [2Fe-2S] ferredoxin + 8 H+ <=> Dihydrolipoylprotein + [Fe-S] cluster scaffold protein + 2 Hydrogen sulfide + 4 Fe2+ + 2 L-Methionine + 2 5'-Deoxyadenosine + 2 Oxidized [2Fe-2S] ferredoxin (R12424, EC 2.8.1.8). Catalysed by lipoyl synthase: LIAS.

Further reactions:
* Links Enzyme N6-(dihydrolipoyl)lysine + 2-Methylpropanoyl-CoA and [Dihydrolipoyllysine-residue (2-methylpropanoyl)transferase] S-(2-methylpropanoyl)dihydrolipoyllysine. 2-Methylpropanoyl-CoA + Enzyme N6-(dihydrolipoyl)lysine <=> CoA + [Dihydrolipoyllysine-residue (2-methylpropanoyl)transferase] S-(2-methylpropanoyl)dihydrolipoyllysine (R02662, EC 2.3.1.168). Catalysed by 2-oxoisovalerate dehydrogenase E2 component (dihydrolipoyl transacylase): DBT (118990634).
* Links Enzyme N6-(dihydrolipoyl)lysine + (S)-2-Methylbutanoyl-CoA and [Dihydrolipoyllysine-residue (2-methylpropanoyl)transferase] S-(2-methylbutanoyl)dihydrolipoyllysine. (S)-2-Methylbutanoyl-CoA + Enzyme N6-(dihydrolipoyl)lysine <=> CoA + [Dihydrolipoyllysine-residue (2-methylpropanoyl)transferase] S-(2-methylbutanoyl)dihydrolipoyllysine (R03174, EC 2.3.1.168). Catalysed by 2-oxoisovalerate dehydrogenase E2 component (dihydrolipoyl transacylase): DBT.
* Links Enzyme N6-(dihydrolipoyl)lysine + 3-Methylbutanoyl-CoA and [Dihydrolipoyllysine-residue (2-methylpropanoyl)transferase] S-(3-methylbutanoyl)dihydrolipoyllysine. 3-Methylbutanoyl-CoA + Enzyme N6-(dihydrolipoyl)lysine <=> CoA + [Dihydrolipoyllysine-residue (2-methylpropanoyl)transferase] S-(3-methylbutanoyl)dihydrolipoyllysine (R04097, EC 2.3.1.168). Catalysed by 2-oxoisovalerate dehydrogenase E2 component (dihydrolipoyl transacylase): DBT.
* 2-Oxoglutarate + Thiamin diphosphate => 3-Carboxy-1-hydroxypropyl-ThPP. 2-Oxoglutarate + Thiamin diphosphate <=> 3-Carboxy-1-hydroxypropyl-ThPP + CO2 (R00621, EC 1.2.4.2). Catalysed by 2-oxoglutarate dehydrogenase E1 component: OGDH (118983470), OGDHL (118994132).
* 3-Carboxy-1-hydroxypropyl-ThPP + Enzyme N6-(lipoyl)lysine <=> [Dihydrolipoyllysine-residue succinyltransferase] S-succinyldihydrolipoyllysine + Thiamin diphosphate (R03316, EC 1.2.4.2). Catalysed by 2-oxoglutarate dehydrogenase E1 component: OGDH, OGDHL.
* Links Thiamin diphosphate + 3-Methyl-2-oxobutanoic acid and 2-Methyl-1-hydroxypropyl-ThPP. 3-Methyl-2-oxobutanoic acid + Thiamin diphosphate <=> 2-Methyl-1-hydroxypropyl-ThPP + CO2 (R07599, EC 1.2.4.4). Catalysed by 2-oxoisovalerate dehydrogenase E1 component subunit alpha: BCKDHA (118982080); 2-oxoisovalerate dehydrogenase E1 component subunit beta: BCKDHB (118982401).
* Links 2-Methyl-1-hydroxypropyl-ThPP + Enzyme N6-(lipoyl)lysine and Thiamin diphosphate + [Dihydrolipoyllysine-residue (2-methylpropanoyl)transferase] S-(2-methylpropanoyl)dihydrolipoyllysine. 2-Methyl-1-hydroxypropyl-ThPP + Enzyme N6-(lipoyl)lysine <=> [Dihydrolipoyllysine-residue (2-methylpropanoyl)transferase] S-(2-methylpropanoyl)dihydrolipoyllysine + Thiamin diphosphate (R07600, EC 1.2.4.4). Catalysed by 2-oxoisovalerate dehydrogenase E1 component subunit alpha: BCKDHA; 2-oxoisovalerate dehydrogenase E1 component subunit beta: BCKDHB.
* Links Thiamin diphosphate + 4-Methyl-2-oxopentanoate and 3-Methyl-1-hydroxybutyl-ThPP. 4-Methyl-2-oxopentanoate + Thiamin diphosphate <=> 3-Methyl-1-hydroxybutyl-ThPP + CO2 (R07601, EC 1.2.4.4). Catalysed by 2-oxoisovalerate dehydrogenase E1 component subunit alpha: BCKDHA; 2-oxoisovalerate dehydrogenase E1 component subunit beta: BCKDHB.
* Links 3-Methyl-1-hydroxybutyl-ThPP + Enzyme N6-(lipoyl)lysine and Thiamin diphosphate + [Dihydrolipoyllysine-residue (2-methylpropanoyl)transferase] S-(3-methylbutanoyl)dihydrolipoyllysine. 3-Methyl-1-hydroxybutyl-ThPP + Enzyme N6-(lipoyl)lysine <=> [Dihydrolipoyllysine-residue (2-methylpropanoyl)transferase] S-(3-methylbutanoyl)dihydrolipoyllysine + Thiamin diphosphate (R07602, EC 1.2.4.4). Catalysed by 2-oxoisovalerate dehydrogenase E1 component subunit alpha: BCKDHA; 2-oxoisovalerate dehydrogenase E1 component subunit beta: BCKDHB.
* Links Thiamin diphosphate + (S)-3-Methyl-2-oxopentanoic acid and 2-Methyl-1-hydroxybutyl-ThPP. (S)-3-Methyl-2-oxopentanoic acid + Thiamin diphosphate <=> 2-Methyl-1-hydroxybutyl-ThPP + CO2 (R07603, EC 1.2.4.4). Catalysed by 2-oxoisovalerate dehydrogenase E1 component subunit alpha: BCKDHA; 2-oxoisovalerate dehydrogenase E1 component subunit beta: BCKDHB.
* Links 2-Methyl-1-hydroxybutyl-ThPP + Enzyme N6-(lipoyl)lysine and Thiamin diphosphate + [Dihydrolipoyllysine-residue (2-methylpropanoyl)transferase] S-(2-methylbutanoyl)dihydrolipoyllysine. 2-Methyl-1-hydroxybutyl-ThPP + Enzyme N6-(lipoyl)lysine <=> [Dihydrolipoyllysine-residue (2-methylpropanoyl)transferase] S-(2-methylbutanoyl)dihydrolipoyllysine + Thiamin diphosphate (R07604, EC 1.2.4.4). Catalysed by 2-oxoisovalerate dehydrogenase E1 component subunit alpha: BCKDHA; 2-oxoisovalerate dehydrogenase E1 component subunit beta: BCKDHB.
* Thiamin diphosphate + 2-Oxoadipate => 4-Carboxy-1-hydroxybutyryl-ThPP. 2-Oxoadipate + Thiamin diphosphate <=> 4-Carboxy-1-hydroxybutyryl-ThPP + CO2 (R13166, EC 1.2.4.-). Catalysed by 2-oxoadipate dehydrogenase E1 component: DHTKD1 (119000845).
* 4-Carboxy-1-hydroxybutyryl-ThPP + Enzyme N6-(lipoyl)lysine <=> [Dihydrolipoyllysine-residue succinyltransferase] S-glutaryldihydrolipoyllysine + Thiamin diphosphate (R13167, EC 1.2.4.-). Catalysed by 2-oxoadipate dehydrogenase E1 component: DHTKD1.
* [Dihydrolipoyllysine-residue succinyltransferase] S-glutaryldihydrolipoyllysine => Enzyme N6-(dihydrolipoyl)lysine + Glutaryl-CoA. Glutaryl-CoA + Enzyme N6-(dihydrolipoyl)lysine <=> CoA + [Dihydrolipoyllysine-residue succinyltransferase] S-glutaryldihydrolipoyllysine (R02571, EC 2.3.1.61). Catalysed by 2-oxoglutarate dehydrogenase E2 component (dihydrolipoamide succinyltransferase): DLST (118976611).
* [Dihydrolipoyllysine-residue succinyltransferase] S-succinyldihydrolipoyllysine => Succinyl-CoA + Enzyme N6-(dihydrolipoyl)lysine. Succinyl-CoA + Enzyme N6-(dihydrolipoyl)lysine <=> CoA + [Dihydrolipoyllysine-residue succinyltransferase] S-succinyldihydrolipoyllysine (R02570, EC 2.3.1.61). Catalysed by 2-oxoglutarate dehydrogenase E2 component (dihydrolipoamide succinyltransferase): DLST.

Compounds on the reference map, across all species:
CO2; Ammonia; Pyruvate; Acetyl-CoA; 2-Oxoglutarate; Glycine; Thiamin diphosphate; Succinyl-CoA; Tetrahydrofolate; 3-Methyl-2-oxobutanoic acid; 5,10-Methylenetetrahydrofolate; 4-Methyl-2-oxopentanoate; 2-Oxoadipate; Glutaryl-CoA; 2-Methylpropanoyl-CoA; (S)-3-Methyl-2-oxopentanoic acid; [Protein]-S8-aminomethyldihydrolipoyllysine; Octanoyl-CoA; Lipoylprotein; Dihydrolipoate; 3-Methylbutanoyl-CoA; Dihydrolipoylprotein; 2-(alpha-Hydroxyethyl)thiamine diphosphate; 3-Carboxy-1-hydroxypropyl-ThPP; Octanoyl-[acp]; [Dihydrolipoyllysine-residue succinyltransferase] S-glutaryldihydrolipoyllysine; Octanoic acid; Enzyme N6-(lipoyl)lysine; Enzyme N6-(dihydrolipoyl)lysine; 3-Methyl-1-hydroxybutyl-ThPP; [Dihydrolipoyllysine-residue (2-methylpropanoyl)transferase] S-(3-methylbutanoyl)dihydrolipoyllysine; 2-Methyl-1-hydroxypropyl-ThPP; [Dihydrolipoyllysine-residue (2-methylpropanoyl)transferase] S-(2-methylpropanoyl)dihydrolipoyllysine; 2-Methyl-1-hydroxybutyl-ThPP; [Dihydrolipoyllysine-residue (2-methylpropanoyl)transferase] S-(2-methylbutanoyl)dihydrolipoyllysine; (S)-2-Methylbutanoyl-CoA; Lipoyl-AMP; (R)-Lipoate; [Dihydrolipoyllysine-residue succinyltransferase] S-succinyldihydrolipoyllysine; [Dihydrolipoyllysine-residue acetyltransferase] S-acetyldihydrolipoyllysine; [Glycine cleavage system H]-N6-octanoyl-L-lysine; [Lipoyl-carrier protein E2]-N6-octanoyl-L-lysine; Dihydrolipoyl-AMP; 4-Carboxy-1-hydroxybutyryl-ThPP

Modules complete in this genome:
* Glycine cleavage system (M00621)
* Pyruvate oxidation, pyruvate => acetyl-CoA (M00307)

Related pathways:
* Citrate cycle (TCA cycle); Fatty acid biosynthesis; Glycine, serine and threonine metabolism; Valine, leucine and isoleucine degradation; Lysine degradation; Pyruvate metabolism
